A KEGG organism pathway
Organism: Ailuropoda melanoleuca (giant panda) (Eukaryotes > Animals > Mammals > Carnivora)
Derived from the reference map by orthology, which does not show that the pathway is active here.

## Interactions and regulation (reference wiring, genes placed by orthology)
* HGS binds TSG101.
* PPIA/117798914 [PPIA]/117802279 [PPIA] binds TNPO3.
* TNPO3 binds CPSF7/CPSF6.
* CPSF7/CPSF6 binds TNPO3.
* TNPO3 binds PPIA/117798914 [PPIA]/117802279 [PPIA].
* RAN group (RAN, 100467444 [RAN], 100469224 [RAN], 117799753 [RAN]) binds XPO1.
* AFF4 binds CDK9, CCNT1/CCNT2, ELL3/ELL2/ELL and MLLT1/MLLT3.
* CDK9 phosphorylates NELFA/NELFB/NELFCD and SUPT4H1/SUPT5H.

## Genes
* FURIN (100475645): furin [K01349; EC 3.4.21.75]
* CDK9 (100479557): cyclin-dependent kinase 9 [K02211; EC 2.7.11.22, 2.7.11.23]
* PPIA (100479256): peptidyl-prolyl cis-trans isomerase A [K03767; EC 5.2.1.8]
* 117798914: peptidyl-prolyl cis-trans isomerase-like [K03767; EC 5.2.1.8]
* 117802279: peptidyl-prolyl cis-trans isomerase A-like [K03767; EC 5.2.1.8]
* 100465045: c-C chemokine receptor type 5-like [K04180]
* CXCR4 (100468194): c-X-C chemokine receptor type 4-like [K04189]
* EP300 (100468694): E1A binding protein p300 [K04498; EC 2.3.1.48]
* CREBBP (100480008): CREB-binding protein-like [K04498; EC 2.3.1.48]
* KAT2A (100468755): histone acetyltransferase KAT2A-like [K06062; EC 2.3.1.48]
* KAT2B (100482031): K(lysine) acetyltransferase 2B [K06062; EC 2.3.1.48]
* CD4 (100482689): t-cell surface glycoprotein CD4-like [K06454]
* BST2 (100471987): bone marrow stromal antigen 2 isoform X2 [K06731]
* 100467444: GTP-binding nuclear protein Ran-like [K07936]
* RAN (100468957): GTP-binding nuclear protein Ran-like [K07936]
* 100469224: GTP-binding nuclear protein Ran-like [K07936]
* 117799753: GTP-binding nuclear protein Ran [K07936]
* PIN1 (100477474): peptidyl-prolyl cis-trans isomerase NIMA-interacting 1-like [K09578; EC 5.2.1.8]
* MAP1S (100473500): microtubule-associated protein 1S [K10429]
* MAP1A (100473923): microtubule-associated protein 1A [K10429]
* MAP1B (100482256): microtubule-associated protein 1B isoform X1 [K10429]
* RGPD4 (100484820): RAN binding protein 2 [K12172; EC 2.3.2.-]
* HGS (100471988): hepatocyte growth factor-regulated tyrosine kinase substrate-like [K12182]
* TSG101 (100472633): tumor susceptibility gene 101 [K12183]
* CHMP4B (100467652): charged multivesicular body protein 4b-like [K12194]
* CHMP4C (100469159): charged multivesicular body protein 4c-like [K12194]
* CHMP4A (100474294): charged multivesicular body protein 4a-like [K12194]
* 117798336: charged multivesicular body protein 4b-like [K12194]
* CHMP6 (100480756): charged multivesicular body protein 6 [K12195]
* VPS4A (100478745): vacuolar protein sorting-associated protein 4A-like [K12196]
* VPS4B (100484849): vacuolar protein sorting-associated protein 4B-like [K12196]
* PDCD6IP (100475801): programmed cell death 6 interacting protein [K12200]
* XPO1 (100466522): exportin-1-like [K14290]
* NUP153 (100478692): nucleoporin 153kDa [K14296]
* CPSF7 (100468772): cleavage and polyadenylation specificity factor subunit 7-like [K14398]
* CPSF6 (100482011): cleavage and polyadenylation specificity factor subunit 6-like [K14398]
* MX1 (100477088): interferon-induced GTP-binding protein Mx1 [K14754]
* MX2 (100477345): interferon-induced GTP-binding protein Mx2 isoform X1 [K14754]
* SUPT4H1 (100470725): transcription elongation factor SPT4 [K15171]
* SUPT5H (100463856): transcription elongation factor SPT5 isoform X1 [K15172]
* NELFA (100464055): negative elongation factor A [K15179]
* NELFB (100469627): negative elongation factor B [K15180]
* NELFCD (100473423): negative elongation factor C/D [K15181]
* ELL3 (100472651): RNA polymerase II elongation factor ELL3 isoform X5 [K15183]
* ELL2 (100478262): RNA polymerase II elongation factor ELL2 isoform X1 [K15183]
* ELL (100478386): RNA polymerase II elongation factor ELL isoform X1 [K15183]
* AFF4 (100484066): AF4/FMR2 family member 4 [K15185]
* MLLT1 (100473573): protein ENL isoform X1 [K15187]
* MLLT3 (100478831): protein AF-9 isoform X1 [K15187]
* CCNT1 (100477426): cyclin-T1 [K15188]
* CCNT2 (100483604): cyclin-T2 isoform X1 [K15188]
* TNPO3 (100477279): transportin-3 [K15436]
* BICD2 (100472389): protein bicaudal D homolog 2 isoform X1 [K18739]
* BICD1 (100474952): protein bicaudal D homolog 1 isoform X1 [K18739]
* 100464783: LOW QUALITY PROTEIN: DNA dC->dU-editing enzyme APOBEC-3H [K18750; EC 3.5.4.-]
* 100483325: DNA dC->dU-editing enzyme APOBEC-3G isoform X1 [K18750; EC 3.5.4.-]
* 100483573: DNA dC->dU-editing enzyme APOBEC3 isoform X1 [K18750; EC 3.5.4.-]
* SAMHD1 (100478553): deoxynucleoside triphosphate triphosphohydrolase SAMHD1 isoform X1 [K22544; EC 3.1.5.-]
* PSIP1 (100476949): PC4 and SFRS1-interacting protein isoform X1 [K25057]
* SERINC5 (100475130): serine incorporator 5 [K25655]
* SERINC3 (100465488): serine incorporator 3 [K25661]
* FEZ1 (100467097): fasciculation and elongation protein zeta-1 [K25663]
* MDFIC (100481258): MyoD family inhibitor domain-containing protein [K27688]

The pathway described above: Viral life cycle - HIV-1 - Ailuropoda melanoleuca (giant panda)
KEGG pathway aml03250
Class: Genetic Information Processing > Information processing in viruses
